A KEGG organism pathway
Organism: Rhizobium indigoferae (Prokaryotes > Bacteria > Alphaproteobacteria > Rhizobium)
Projected from a reference pathway through KEGG orthologs, so not all of it need apply to this organism.
Only part of this genome's gene assignments is listed here.

[Reaction sequence 1 (genes listed for only part of it)]
1) Cob(II)yrinate a,c diamide => Adenosyl cobyrinate a,c diamide. 2 ATP + 2 Cob(II)yrinate a,c diamide + [Reduced NADPH---hemoprotein reductase] <=> 2 Triphosphate + 2 Adenosyl cobyrinate a,c diamide + [Oxidized NADPH---hemoprotein reductase] (R12184, EC 2.5.1.17). Catalysed by cob(I)alamin adenosyltransferase: U5G49_003972; cob(I)alamin adenosyltransferase: cobO (U5G49_002380).
2) Adenosyl cobyrinate a,c diamide => Adenosyl cobyrinate hexaamide. Adenosyl cobyrinate a,c diamide + 4 L-Glutamine + 4 ATP + 4 H2O <=> Adenosyl cobyrinate hexaamide + 4 L-Glutamate + 4 Orthophosphate + 4 ADP (R05225, EC 6.3.5.10). Catalysed by adenosylcobyric acid synthase: U5G49_002391.
3) Adenosyl cobyrinate hexaamide => Adenosyl cobinamide. ATP + Adenosyl cobyrinate hexaamide + (R)-1-Aminopropan-2-ol <=> ADP + Orthophosphate + Adenosyl cobinamide (R07302, EC 6.3.1.10). Catalysed by cobalamin biosynthesis protein CobC: cobD (U5G49_002372); adenosylcobinamide-phosphate synthase: cbiB (U5G49_002371).
4) Adenosyl cobinamide => Adenosyl cobinamide phosphate. Adenosyl cobinamide + ATP <=> Adenosyl cobinamide phosphate + ADP (R05221, EC 2.7.1.156). Catalysed by adenosylcobinamide kinase / adenosylcobinamide-phosphate guanylyltransferase: cobU (U5G49_002383). Alternatively: Adenosyl cobinamide + GTP <=> Adenosyl cobinamide phosphate + GDP (R06558, EC 2.7.1.156). Catalysed by adenosylcobinamide kinase / adenosylcobinamide-phosphate guanylyltransferase: cobU.
  Alternative to steps 3-4: Adenosyl cobyrinate hexaamide => Adenosyl cobinamide phosphate. Adenosyl cobyrinate hexaamide + D-1-Aminopropan-2-ol O-phosphate + ATP <=> Adenosyl cobinamide phosphate + ADP + Orthophosphate (R06529, EC 6.3.1.10). Catalysed by cobalamin biosynthesis protein CobC: cobD; adenosylcobinamide-phosphate synthase: cbiB.
5) Adenosyl cobinamide phosphate => Adenosine-GDP-cobinamide. Adenosyl cobinamide phosphate + GTP <=> Adenosine-GDP-cobinamide + Diphosphate (R05222, EC 2.7.7.62). Catalysed by adenosylcobinamide kinase / adenosylcobinamide-phosphate guanylyltransferase: cobU.
6) New starting compound: Dimethylbenzimidazole => N1-(5-Phospho-alpha-D-ribosyl)-5,6-dimethylbenzimidazole. Nicotinate D-ribonucleotide + Dimethylbenzimidazole <=> Nicotinate + N1-(5-Phospho-alpha-D-ribosyl)-5,6-dimethylbenzimidazole + H+ (R04148, EC 2.4.2.21). Catalysed by nicotinate-nucleotide--dimethylbenzimidazole phosphoribosyltransferase: cobT (U5G49_002328).
7) N1-(5-Phospho-alpha-D-ribosyl)-5,6-dimethylbenzimidazole => alpha-Ribazole. Reaction R04594.
8) Adenosine-GDP-cobinamide + alpha-Ribazole => Cobamide coenzyme. Cobamide coenzyme + GMP <=> Adenosine-GDP-cobinamide + alpha-Ribazole (R05223, EC 2.7.8.26). Catalysed by adenosylcobinamide-GDP ribazoletransferase: U5G49_002329.

[Reaction sequence 2 (genes listed for only part of it)]
1) L-Glutamate => L-Glutamyl-tRNA(Glu). tRNA(Glu) + L-Glutamate + ATP <=> L-Glutamyl-tRNA(Glu) + Diphosphate + AMP (R05578, EC 6.1.1.17). Catalysed by glutamyl-tRNA synthetase: gltX (U5G49_003804).
2) L-Glutamyl-tRNA(Glu) => (S)-4-Amino-5-oxopentanoate. Reaction R04109.
3) (S)-4-Amino-5-oxopentanoate => 5-Aminolevulinate. Reaction R02272.
4) 5-Aminolevulinate => Porphobilinogen. 2 5-Aminolevulinate <=> Porphobilinogen + 2 H2O (R00036, EC 4.2.1.24). Catalysed by porphobilinogen synthase: hemB (U5G49_001303).
5) Porphobilinogen => Hydroxymethylbilane. 4 Porphobilinogen + H2O <=> Hydroxymethylbilane + 4 Ammonia (R00084, EC 2.5.1.61). Catalysed by hydroxymethylbilane synthase: hemC (U5G49_004130).
6) Hydroxymethylbilane => Uroporphyrinogen III. Hydroxymethylbilane <=> Uroporphyrinogen III + H2O (R03165, EC 4.2.1.75). Catalysed by uroporphyrinogen-III synthase: U5G49_004131.
7) Uroporphyrinogen III => Coproporphyrinogen III. Uroporphyrinogen III <=> Coproporphyrinogen III + 4 CO2 (R03197, EC 4.1.1.37). Catalysed by uroporphyrinogen decarboxylase: hemE (U5G49_004383).
8) Coproporphyrinogen III => Protoporphyrinogen IX. Coproporphyrinogen III + Oxygen <=> Protoporphyrinogen IX + 2 CO2 + 2 H2O (R03220, EC 1.3.3.3). Catalysed by coproporphyrinogen III oxidase: hemF (U5G49_003155).
9) Protoporphyrinogen IX => Protoporphyrin. Protoporphyrinogen IX + 3 Acceptor <=> Protoporphyrin + 3 Reduced acceptor (R12605, EC 1.3.99.-). Catalysed by protoporphyrinogen IX oxidase: hemJ (U5G49_004382).
10) Protoporphyrin => Heme. Protoporphyrin + Fe2+ <=> Heme + 2 H+ (R00310, EC 4.98.1.1). Catalysed by protoporphyrin/coproporphyrin ferrochelatase: hemH (U5G49_003692).

[Reaction sequence 3 (genes listed for only part of it)]
1) Uroporphyrinogen III => Precorrin 2. 2 S-Adenosyl-L-methionine + Uroporphyrinogen III <=> 2 S-Adenosyl-L-homocysteine + Precorrin 2 (R03194, EC 2.1.1.107). Catalysed by uroporphyrin-III C-methyltransferase / precorrin-2 dehydrogenase / sirohydrochlorin ferrochelatase: cysG (U5G49_001844); uroporphyrin-III C-methyltransferase: cobA (U5G49_002374).
2) Precorrin 2 => Precorrin 3A. Reaction R03948.
3) Precorrin 3A => Precorrin 3B. Precorrin 3A + Oxygen + NADH + H+ <=> Precorrin 3B + NAD+ + H2O (R05217, EC 1.14.13.83). Catalysed by precorrin-3B synthase: cobG (U5G49_005289).
4) Precorrin 3B => Precorrin 4. Reaction R05180.
5) Precorrin 4 => Precorrin 5. S-Adenosyl-L-methionine + Precorrin 4 <=> S-Adenosyl-L-homocysteine + Precorrin 5 (R05181, EC 2.1.1.133). Catalysed by precorrin-4/cobalt-precorrin-4 C11-methyltransferase: cobM (U5G49_005295).
6) Precorrin 5 => Precorrin 6X. Precorrin 6X + Acetate + S-Adenosyl-L-homocysteine <=> Precorrin 5 + S-Adenosyl-L-methionine + H2O (R05219, EC 2.1.1.152). Catalysed by precorrin-6A synthase: cobF (U5G49_005288).
7) Precorrin 6X => Precorrin 6Y. Reaction R05150.
8) Precorrin 6Y => Precorrin 8X. 2 S-Adenosyl-L-methionine + Precorrin 6Y <=> 2 S-Adenosyl-L-homocysteine + Precorrin 8X + CO2 (R05149, EC 2.1.1.132). Catalysed by precorrin-6B C5,15-methyltransferase / cobalt-precorrin-6B C5,C15-methyltransferase: cbiE (U5G49_005294).
9) Precorrin 8X => Hydrogenobyrinate. Reaction R05177.
10) Hydrogenobyrinate => Hydrogenobyrinate a,c diamide. Hydrogenobyrinate + 2 L-Glutamine + 2 ATP + 2 H2O <=> Hydrogenobyrinate a,c diamide + 2 Orthophosphate + 2 L-Glutamate + 2 ADP (R05224, EC 6.3.5.9). Catalysed by cobyrinic acid a,c-diamide synthase: U5G49_002373.
11) Hydrogenobyrinate a,c diamide => Cob(II)yrinate a,c diamide. Hydrogenobyrinate a,c diamide + Cobalt ion + ATP + H2O <=> Cob(II)yrinate a,c diamide + Orthophosphate + ADP + H+ (R05227, EC 6.6.1.2). Catalysed by cobaltochelatase CobN: cobN (U5G49_002381); cobaltochelatase CobS: cobS (U5G49_004004); cobaltochelatase CobT: cobT (U5G49_004003).

[Reaction sequence 4 (genes listed for only part of it)]
1) L-Glutamyl-tRNA(Glu) => (S)-4-Amino-5-oxopentanoate. Reaction R04109.
2) (S)-4-Amino-5-oxopentanoate => 5-Aminolevulinate. Reaction R02272.
3) 5-Aminolevulinate => Porphobilinogen. Reaction R00036 (hemB), as in step 4 of reaction sequence 2.
4) Porphobilinogen => Hydroxymethylbilane. Reaction R00084 (hemC), as in step 5 of reaction sequence 2.
5) Hydroxymethylbilane => Uroporphyrinogen III. Reaction R03165 (U5G49_004131), as in step 6 of reaction sequence 2.
6) Uroporphyrinogen III => Precorrin 2. Reaction R03194 (cysG, cobA), as in step 1 of reaction sequence 3.
7) Precorrin 2 => Sirohydrochlorin. Precorrin 2 + NAD+ <=> Sirohydrochlorin + NADH + H+ (R03947, EC 1.3.1.76). Catalysed by uroporphyrin-III C-methyltransferase / precorrin-2 dehydrogenase / sirohydrochlorin ferrochelatase: cysG.
8) Sirohydrochlorin => Siroheme. Siroheme + 2 H+ <=> Fe2+ + Sirohydrochlorin (R02864, EC 4.99.1.4). Catalysed by uroporphyrin-III C-methyltransferase / precorrin-2 dehydrogenase / sirohydrochlorin ferrochelatase: cysG.

[Further reactions]
  Cobalt-precorrin 4 => Cobalt-precorrin 5A. Cobalt-precorrin 4 + S-Adenosyl-L-methionine <=> Cobalt-precorrin 5A + S-Adenosyl-L-homocysteine (R05810, EC 2.1.1.271). Catalysed by precorrin-4/cobalt-precorrin-4 C11-methyltransferase: cobM.
  Cobalt-precorrin 5A => Cobalt-precorrin 5B. Cobalt-precorrin 5A + H2O <=> Cobalt-precorrin 5B + Acetaldehyde (R07772, EC 3.7.1.12). Catalysed by cobalt-precorrin 5A hydrolase: U5G49_002376.
  Cobalt-dihydro-precorrin 6 => Cobalt-precorrin 7. Cobalt-dihydro-precorrin 6 + S-Adenosyl-L-methionine <=> Cobalt-precorrin 7 + S-Adenosyl-L-homocysteine + CO2 (R07774, EC 2.1.1.196). Catalysed by precorrin-6B C5,15-methyltransferase / cobalt-precorrin-6B C5,C15-methyltransferase: cbiE.
  Cobalt-precorrin 7 => Cobalt-precorrin 8. Cobalt-precorrin 7 + S-Adenosyl-L-methionine <=> Cobalt-precorrin 8 + S-Adenosyl-L-homocysteine (R07775, EC 2.1.1.289). Catalysed by precorrin-6B C5,15-methyltransferase / cobalt-precorrin-6B C5,C15-methyltransferase: cbiE.
  Cobyrinate => Cob(II)yrinate a,c diamide. Cobyrinate + 2 L-Glutamine + 2 ATP + 2 H2O <=> Cob(II)yrinate a,c diamide + 2 L-Glutamate + 2 ADP + 2 Orthophosphate (R05815, EC 6.3.5.11). Catalysed by cobyrinic acid a,c-diamide synthase: U5G49_002373.
  Coproporphyrin III => Fe-coproporphyrin III. Fe-coproporphyrin III + 2 H+ <=> Coproporphyrin III + Fe2+ (R11329, EC 4.99.1.9). Catalysed by protoporphyrin/coproporphyrin ferrochelatase: hemH.
  Glycine => 5-Aminolevulinate. Succinyl-CoA + Glycine <=> 5-Aminolevulinate + CoA + CO2 (R00830, EC 2.3.1.37). Catalysed by 5-aminolevulinate synthase: hemA (U5G49_004034).
  Cob(I)yrinate a,c diamide => Adenosyl cobyrinate a,c diamide. Cob(I)yrinate a,c diamide + ATP <=> Adenosyl cobyrinate a,c diamide + Triphosphate (R05220, EC 2.5.1.17). Catalysed by cob(I)alamin adenosyltransferase: U5G49_003972; cob(I)alamin adenosyltransferase: cobO.
  Uroporphyrinogen I => Coproporphyrinogen I. Uroporphyrinogen I <=> Coproporphyrinogen I + 4 CO2 (R04972, EC 4.1.1.37). Catalysed by uroporphyrinogen decarboxylase: hemE.
  Fe2+ => Fe3+. Oxygen + 4 Fe2+ + 4 H+ <=> 4 Fe3+ + 2 H2O (R00078, EC 1.16.3.1). Catalysed by bacterioferritin: bfr (U5G49_004335).
  Heme => Heme O. Heme + H2O + trans,trans-Farnesyl diphosphate <=> Heme O + Diphosphate (R07411, EC 2.5.1.141). Catalysed by heme o synthase: U5G49_000636.
  Heme O => Heme A. Heme O + H2O + 2 Acceptor <=> Heme A + 2 Reduced acceptor (R07412, EC 1.17.99.9). Catalysed by heme a synthase: U5G49_001354.
  Heme => Biliverdin-IX-delta + Fe2+. Heme + 3 Reduced acceptor + 3 Oxygen <=> Biliverdin-IX-delta + CO + Fe2+ + 3 Acceptor + 3 H2O (R11816, EC 1.14.99.58). Catalysed by heme oxygenase (biliverdin-IX-beta and delta-forming): U5G49_003200.
  Heme => Biliverdin-IX-beta + Fe2+. Heme + 3 Reduced acceptor + 3 Oxygen <=> Biliverdin-IX-beta + CO + Fe2+ + 3 Acceptor + 3 H2O (R11817, EC 1.14.99.58). Catalysed by heme oxygenase (biliverdin-IX-beta and delta-forming): U5G49_003200.
  Cob(I)alamin => Cobamide coenzyme. ATP + Cob(I)alamin <=> Triphosphate + Cobamide coenzyme (R01492, EC 2.5.1.17). Catalysed by cob(I)alamin adenosyltransferase: U5G49_003972; cob(I)alamin adenosyltransferase: cobO.
  Cobinamide => Adenosyl cobinamide. ATP + Cobinamide <=> Triphosphate + Adenosyl cobinamide (R07268, EC 2.5.1.17). Catalysed by cob(I)alamin adenosyltransferase: U5G49_003972; cob(I)alamin adenosyltransferase: cobO.

The pathway described above: Porphyrin metabolism - Rhizobium indigoferae
KEGG pathway rif00860
Class: Metabolism > Metabolism of cofactors and vitamins
